L-leucine biosynthesis in Gammaproteobacteria bacterium LSUCC0057

Class: Amino-acid biosynthesis. Proteins placed by automatic annotation (unreviewed entries).

Sub-pathway: L-leucine from 3-methyl-2-oxobutanoate
Step 1 of 4: 2-isopropylmalate synthase (EC 2.3.3.13). Genes: leuA (E3W66_01550, A0A4Y8UIZ1)
  3-methyl-2-oxobutanoate + acetyl-CoA + H2O = (2S)-2-isopropylmalate + CoA + H(+) [RHEA:21524]
Step 2 of 4: 3-isopropylmalate dehydratase (EC 4.2.1.33). Genes: leuD (E3W66_04030, A0A4Y8UKW8), leuC (E3W66_04035, A0A4Y8UNB5)
  (2R,3S)-3-isopropylmalate = (2S)-2-isopropylmalate [RHEA:32287]
Step 3 of 4: 3-isopropylmalate dehydrogenase (EC 1.1.1.85). Genes: leuB (E3W66_04025, A0A4Y8UMS0)
  (2R,3S)-3-isopropylmalate + NAD(+) = 4-methyl-2-oxopentanoate + CO2 + NADH [RHEA:32271]
Step 4 of 4: branched-chain-amino-acid transaminase (EC 2.6.1.42). Genes: ilvE (E3W66_06225, A0A4Y8ULC4)
  L-valine + 2-oxoglutarate = 3-methyl-2-oxobutanoate + L-glutamate [RHEA:24813]
  L-leucine + 2-oxoglutarate = 4-methyl-2-oxopentanoate + L-glutamate [RHEA:18321]
  L-isoleucine + 2-oxoglutarate = (S)-3-methyl-2-oxopentanoate + L-glutamate [RHEA:24801]
